Arginine biosynthesis in Thermodesulfatator indicus DSM 15286

Genome GCF_000217795.1 (Thermodesulfobacteriota); 11 of 12 orthologous groups present.

- ArgA, N-acetylglutamate synthase (COG1246; EC 2.3.1.1): THEIN_RS04065 (WP_013907429.1, 156 aa)
  L-glutamate + acetyl-CoA = N-acetyl-L-glutamate + CoA + H(+)
- ArgJ, Glutamate N-acetyltransferase (ornithine transacetylase) (COG1364; EC 2.3.1.1;EC 2.3.1.35): THEIN_RS03860 (WP_013907390.1, 390 aa)
  L-glutamate + acetyl-CoA = N-acetyl-L-glutamate + CoA + H(+); N(2)-acetyl-L-ornithine + L-glutamate = N-acetyl-L-glutamate + L-ornithine
- ArgB, N-acetylglutamate kinase (COG0548; EC 2.7.2.8): THEIN_RS02375 (WP_013907101.1, 309 aa)
  N-acetyl-L-glutamate + ATP = N-acetyl-L-glutamyl 5-phosphate + ADP
- ArgC, N-acetyl-gamma-glutamylphosphate reductase (COG0002; EC 1.2.1.38): THEIN_RS06990 (WP_013907983.1, 346 aa)
  N-acetyl-L-glutamate 5-semialdehyde + phosphate + NADP(+) = N-acetyl-L-glutamyl 5-phosphate + NADPH + H(+)
- ArgD, Acetylornithine aminotransferase (COG4992; EC 2.6.1.11;EC 2.6.1.17): THEIN_RS05060 (WP_013907608.1, 399 aa)
  N(2)-acetyl-L-ornithine + 2-oxoglutarate = N-acetyl-L-glutamate 5-semialdehyde + L-glutamate; N-succinyl-(2S,6S)-2,6-diaminopimelate + 2-oxoglutarate = (S)-2-succinylamino-6-oxoheptanedioate + L-glutamate
- ArgE, Acetylornithine deacetylase (COG0624; EC 3.5.1.16): THEIN_RS04850 (WP_013907570.1, 359 aa)
  N(2)-acetyl-L-ornithine + H2O = L-ornithine + acetate
- CarA, Carbamoylphosphate synthase small subunit (COG0505; EC 6.3.5.5): THEIN_RS05430 (WP_013907681.1, 374 aa)
  hydrogencarbonate + L-glutamine + 2 ATP + H2O = carbamoyl phosphate + L-glutamate + 2 ADP + phosphate + 2 H(+)
- CarB, Carbamoylphosphate synthase large subunit (COG0458; EC 6.3.5.5): THEIN_RS01300 (WP_013906887.1, 1085 aa)
  hydrogencarbonate + L-glutamine + 2 ATP + H2O = carbamoyl phosphate + L-glutamate + 2 ADP + phosphate + 2 H(+)
- ArgF, Ornithine carbamoyltransferase (COG0078; EC 2.1.3.3): THEIN_RS05615 (WP_013907718.1, 303 aa)
  carbamoyl phosphate + L-ornithine = L-citrulline + phosphate + H(+)
- ArgG, Argininosuccinate synthase (COG0137; EC 6.3.4.5): THEIN_RS02800 (WP_013907183.1, 401 aa)
  L-citrulline + L-aspartate + ATP = 2-(N(omega)-L-arginino)succinate + AMP + diphosphate + H(+)
- ArgH, Argininosuccinate lyase (COG0165; EC 4.3.2.1): THEIN_RS06615 (WP_013907909.1, 459 aa)
  2-(N(omega)-L-arginino)succinate = fumarate + L-arginine
Not found in this genome: ArgD (COG0160)
